Pnalgiovense (Penicillium-GEMs): griseofulvin biosynthesis
Organism: Penicillium nalgiovense
4 reactions and 6 genes.
The model file names no subsystems; reactions are grouped by the subsystem or pathway that their identifiers have in BiGG, VMH, KEGG or MetaCyc, so a group may be only a fragment of its pathway.

- NADPH + H+ + dehydrogriseofulvin -> griseofulvin + NADP+ in the CCO-CYTOSOL. no name ENZRXN-23769, encoded by PENSP3T00000006149 or PENSP3T00000007581.
- S-adenosyl-L-methionine + 2-(2,4-dihydroxy-6-methylbenzoyl)benzene-1,3,5-triol -> S-adenosyl-L-homocysteine + griseophenone D + H+ in the CCO-CYTOSOL. no name ENZRXN-23762, encoded by PENSP3T00000009718.
- oxygen + griseophenone C + FADH2 + chloride -> 2 H2O + FAD + griseophenone B in the CCO-CYTOSOL. griseophenone C 2-halogenase, encoded by PENSP3T00000003334 or PENSP3T00000011320.
- oxygen + NADPH + griseophenone B + H+ -> NADP+ + 2 H2O + desmethyl-dehydro-griseofulvin in the CCO-CYTOSOL. desmethyl-dehydro-griseofulvin synthase, encoded by PENSP3T00000012068.

Genes: PENSP3T00000006149, PENSP3T00000007581, PENSP3T00000009718, PENSP3T00000012068, PENSP3T00000003334, PENSP3T00000011320